Organism: Candidatus Gullanella endobia. Proteins placed by automatic annotation (unreviewed entries).

Member: glycine hydroxymethyltransferase (EC 2.1.2.1). Genes: glyA (FVIR_GE00009, A0A143WPL3)
  (6R)-5,10-methylene-5,6,7,8-tetrahydrofolate + glycine + H2O = (6S)-5,6,7,8-tetrahydrofolate + L-serine [RHEA:15481]
Member: methylenetetrahydrofolate dehydrogenase (NADP(+)) (EC 1.5.1.5); methenyltetrahydrofolate cyclohydrolase (EC 3.5.4.9). Genes: folD (FVIR_GE00101, A0A143WQ52)
  (6R)-5,10-methylene-5,6,7,8-tetrahydrofolate + NADP(+) = (6R)-5,10-methenyltetrahydrofolate + NADPH [RHEA:22812]
  (6R)-5,10-methenyltetrahydrofolate + H2O = (6R)-10-formyltetrahydrofolate + H(+) [RHEA:23700]

Pathway: tetrahydrofolate interconversion (one-carbon metabolism) in Candidatus Gullanella endobia.
